IMP biosynthesis via salvage pathway in Tessaracoccus flavus

Class: Purine metabolism. Proteins placed by automatic annotation (unreviewed entries).

Sub-pathway: IMP from hypoxanthine
Step 1 of 1: hypoxanthine phosphoribosyltransferase (EC 2.4.2.8). Genes: RPIT_01560 (A0A1Q2CC31)
  IMP + diphosphate = hypoxanthine + 5-phospho-alpha-D-ribose 1-diphosphate [RHEA:17973]
  GMP + diphosphate = guanine + 5-phospho-alpha-D-ribose 1-diphosphate [RHEA:25424]
